Organism: Triticum dicoccoides
Source: MapMan bin assignment (PLAZA 5.0)

Genes assigned to this bin (2):
- LOC119334738 (protein CYCLOPS-like)
- LOC119288094 (protein CYCLOPS-like)

MapMan bin: External stimuli response > symbiont > symbiosis signalling pathway > CCaMK-IPD3 kinase complex > component IPD3/CYCLOPS
Identifier: 26.10.1.5.2
Parent bin: External stimuli response > symbiont > symbiosis signalling pathway > CCaMK-IPD3 kinase complex
